Fatty acid oxidation in Succinatimonas hippei YIT 12066
Subsystem of AGORA2 Succinatimonas hippei YIT 12066, a genome-scale metabolic model of Succinatimonas hippei YIT 12066, version 2.01. It holds 3 reactions and 4 genes.

reaction | equation | compartment | EC | gene rule | PMID
Acetyl Coenzyme A Carboxylase | Acetyl-CoA + ATP + Bicarbonate => ADP + H+ + Malonyl-CoA + phosphate | cytosol | 6.4.1.2 | 762983.3.peg.325 | -
Malonyl Coenzyme A-Acp Transacylase | acyl carrier protein + Malonyl-CoA <=> CoA + Malonyl-[acyl-carrier protein] | cytosol | 2.3.1.85 | 762983.3.peg.377 | -
Acetyl Coenzyme A Acp Transacylase | acyl carrier protein + Acetyl-CoA <=> Acetyl-ACP + CoA | cytosol | 2.3.1.38 | 762983.3.peg.376 and 762983.3.peg.380 | -

Genes: 762983.3.peg.325, 762983.3.peg.376, 762983.3.peg.380, 762983.3.peg.377